Retinol metabolism in Nothocercus nigrocapillus

Class: Cofactor metabolism. Proteins placed by automatic annotation (unreviewed entries).

Other members. Genes: Rdh10 (NOTNIG_R11761, A0A851T117)
